Prephenate biosynthesis in Akanthomyces lecanii RCEF 1005

Class: Metabolic intermediate biosynthesis. Proteins placed by automatic annotation (unreviewed entries).

Sub-pathway: prephenate from chorismate
Step 1 of 1: chorismate mutase (EC 5.4.99.5). Genes: LEL_00883 (A0A162KXM1)
  chorismate = prephenate [RHEA:13897]
